MapMan bin: Protein modification > cysteine disulfide formation > chloroplast > thiol-disulfide oxidoreductase (LTO1)
Species: Petunia axillaris
Database: MapMan bin assignment (PLAZA 5.0)
Identifier: 18.12.2.1
Parent bin: Protein modification > cysteine disulfide formation > chloroplast

Genes assigned to this bin (2):
- Peaxi162Scf00300g00017
- Peaxi162Scf56132g00003
